One subsystem of EMBL GEMs Ndongobacter massiliensis Marseille P3170, a genome-scale metabolic model of Ndongobacter massiliensis Marseille P3170: 9 reactions and 2 genes.
The model file names no subsystems; reactions are grouped by the subsystem or pathway that their identifiers have in BiGG, VMH, KEGG or MetaCyc, so a group may be only a fragment of its pathway.

reaction | equation | compartment | EC | gene rule | PMID
Acetolactate synthase | H+ + 2 Pyruvate -> (S)-2-Acetolactate + CO2 | cytosol | 2.2.1.6 | - | -
Ketol-acid reductoisomerase (2,3-dihydroxy-3-methylbutanoate) | (R)-2,3-Dihydroxy-3-methylbutanoate + NADP+ <-> (S)-2-Acetolactate + H+ + NADPH | cytosol | 1.1.1.86 | - | -
Dihydroxy-acid dehydratase (2,3-dihydroxy-3-methylbutanoate) | (R)-2,3-Dihydroxy-3-methylbutanoate -> 3-Methyl-2-oxobutanoate + H2O | cytosol | 4.2.1.9 | WP_072514774.1 | -
Valine dehydrogenase | H2O + NAD+ + L-Valine <-> 3-Methyl-2-oxobutanoate + H+ + NADH + Ammonium | cytosol | 1.4.1.23, 1.4.1.9 | - | -
Isoleucine transaminase | 2-Oxoglutarate + L-Isoleucine <-> (S)-3-Methyl-2-oxopentanoate + L-Glutamate | cytosol | 2.6.1.42 | - | -
L-threonine deaminase | L-Threonine -> 2-Oxobutanoate + Ammonium | cytosol | 4.3.1.19 | WP_072514002.1 | -
2-aceto-2-hydroxybutanoate synthase | 2-Oxobutanoate + H+ + Pyruvate -> (S)-2-Aceto-2-hydroxybutanoate + CO2 | cytosol | 2.2.1.6 | - | -
Ketol-acid reductoisomerase (2-Acetolactate) | (S)-2-Aceto-2-hydroxybutanoate + H+ + NADPH <-> (R)-2,3-Dihydroxy-3-methylpentanoate + NADP+ | cytosol | 1.1.1.86 | - | -
Dihydroxy-acid dehydratase (2,3-dihydroxy-3-methylpentanoate) | (R)-2,3-Dihydroxy-3-methylpentanoate -> (S)-3-Methyl-2-oxopentanoate + H2O | cytosol | 4.2.1.9 | WP_072514774.1 | -

Genes: WP_072514774.1, WP_072514002.1

Subsystem: Valine, leucine, and isoleucine metabolism